# Protein modification > phosphorylation > protein aspartate phosphatase superfamily > FCP phosphatase families > subcluster E phosphatase

Organism: Eragrostis curvula
Source: MapMan bin assignment (PLAZA 5.0)

Genes assigned to this bin (3):
- EJB05_18660
- EJB05_35901
- EJB05_52150

Identifier: 18.4.26.1.3
Parent bin: Protein modification > phosphorylation > protein aspartate phosphatase superfamily > FCP phosphatase families
